anthocyanidin modification (Arabidopsis)

Organism: Oryza glaberrima
Source: OglaberrimaCyc enzyme list, placed on PMN pathways by enzyme name (computationally predicted pathway/genome database)

Reaction steps:
1. cyanidin + UDP-α-D-glucose => cyanidin-3-O-β-D-glucoside + UDP + H+ (EC 2.4.1.115; RXN1F-775)
   no enzyme is linked to this step in the database
2. cyanidin-3-O-β-D-glucoside + UDP-α-D-xylose => cyanidin 3-O-β-D-sambubioside + UDP + H+ (EC 2.4.2.51; RXN-15326)
   no enzyme is linked to this step in the database
3. cyanidin 3-O-β-D-sambubioside + (E)-4-coumaroyl-CoA + H+ => cyanidin 3-O-β-D-(p-coumaroyl)-sambubioside + coenzyme A (EC 2.3.1; RXN-15329)
   enzyme: cyanidin 3-O-sambubioside 6''-O-p-coumaroyltransferase, encoded by ORGLA02G0327700
4. cyanidin-3-O-β-D-glucoside + (E)-4-coumaroyl-CoA => cyanidin 3-O-β-D-p-coumaroylglucoside + coenzyme A (EC 2.3.1; RXN-15327)
   enzyme: cyanidin 3-O-glucoside 6''-O-p-coumaroyltransferase, encoded by ORGLA02G0327700
   follows step 1
5. cyanidin 3-O-β-D-p-coumaroylglucoside + UDP-α-D-xylose => cyanidin 3-O-β-D-(p-coumaroyl)-sambubioside + UDP (EC 2.4.2; RXN-15328)
   no enzyme is linked to this step in the database
6. cyanidin 3-O-β-D-(p-coumaroyl)-sambubioside + UDP-α-D-glucose => cyanidin 3-O-[2"-O-(xylosyl)-6"-O-(p-coumaroyl) glucoside] 5-O-glucoside + UDP (EC 2.4.1; RXN-15330)
   no enzyme is linked to this step in the database
   follows step 3
7. cyanidin 3-O-[2"-O-(xylosyl)-6"-O-(p-coumaroyl) glucoside] 5-O-glucoside + malonyl-CoA + H+ => cyanidin 3-O-[2"-O-(xylosyl)-6"-O-(p-coumaroyl) glucoside] 5-O-malonylglucoside + coenzyme A (EC 2.3.1; RXN-15331)
   no enzyme is linked to this step in the database
8. cyanidin 3-O-[2"-O-(xylosyl)-6"-O-(p-coumaroyl) glucoside] 5-O-malonylglucoside + 1-O-sinapoyl-β-D-glucose => cyanidin 3-O-[2"-O-(2"'-O-(sinapoyl) xylosyl) 6"-O-(p-coumaroyl) glucoside] 5-O-[6""-O-(malonyl) glucoside + D-glucopyranose (EC 2.3.1; RXN-15332)
   no enzyme is linked to this step in the database
9. cyanidin 3-O-[2"-O-(2"'-O-(sinapoyl) xylosyl) 6"-O-(p-coumaroyl) glucoside] 5-O-[6""-O-(malonyl) glucoside + 1-O-sinapoyl-β-D-glucose => cyanidin 3-O-[2"-O-(2"'-O-(sinapoyl) xylosyl) 6"-O-(p-O-(glucosyl)-p-coumaroyl) glucoside] 5-O-[6""-O-(malonyl) glucoside + sinapate + H+ (EC 2.4.1; RXN-15333)
   no enzyme is linked to this step in the database

Genes (1): ORGLA02G0327700

Identifier: PWY-7450
Synonyms: Arabidopsis anthocyanin A11 biosynthesis
Pathway class: Anthocyanin Biosynthesis
Linked pathways: cyanidin -> anthocyanin biosynthesis
Evidence in the reference record: experimental
References: PMID 20035037, 11830144, 15807784, 21899608, 17425720, 17292360, 17600138, 23298714

Summary (from the reference record of this pathway):
The phenylpropanoid biosynthesis (see phenylpropanoid biosynthesis, initial reactions, phenylpropanoid biosynthesis) generates a multitude of compounds involved in structural integrity, plant defense and interactions with the biotic and abiotic environment [PMID 20035037]. It is also the gateway to a number of phenylpropanoid derivatives, for instance flavonoids which fulfill important roles in the reproduction and survival of plants. The model plant Arabidopsis thaliana represents the most thoroughly researched plant in terms of elucidating the biosynthetic routes, enzymes, encoding genes and regulatory aspects of the diverse compound classes originating from the basic phenylpropanoids. Descendants of this compounds, e.g. simple anthocyanins are often further modified by sequential hydroxylation, methylation, glucosylation and acylation which often results in complex anthocyanin structures such as the main anthocyanin found in Arabidopsis, i.e. -O-(2 [PMID 11830144]. Such modifications are discussed as metabolic events which may alter light-absorption properties, stabilize pigments, effect water solubility, lower enzymatic degradation and enhance their bioavailability in diet. The pathway depicted above describes the biosynthetic route of this compound also referred to as A11 according to the classification of [PMID 15807784]. Although the various steps leading to A11 have been enzymatically characterized and the reaction sequence is supported by experimental data certain modifications may still occur in a different order, for instance the xylosylation [PMID 21899608] or early acylation [PMID 17425720] of cyanidin-3-O-β-D-glucoside which is illustrated by the fork in the pathway which eventually merges into the formation of -O-xylosyl) 6. Nevertheless, in general the biosynthetic route to A11 is thought to proceed in a defined order rather than in a network of reactions [PMID 17425720]. Oftentimes enzymes catalyzing modification steps in secondary metabolism are characterized by broad substrate specificity and may not be identifiable through sequence homology which requires variegated approaches including transcriptomics and metabolomics analyses [PMID 17425720, 15807784, 17292360, 15908604]. The xylosylation at C-2" and the coumaryolation at C-6" appear to be the first modifications of cyanidin-3-O-β-D-glucoside because cyanidin 3,5-di-O-β-D-glucoside is not a suitable acceptor for the corresponding cyanidin 2"-xylosyltransferase [PMID 21899608] and cyanidin 6"-coumaroyltransferase [PMID 17425720]. Following the 5-O-glucosylation of -O-xylosyl) 6 [PMID 15807784] malonysation of the 5-Oglucose moiety is next because the cyanidin 5-O-glucoside 6"-O-malonyltransferase (5MaT) does not accept more advanced modified cyanide where the coumaroyl group has been further glucosylated [PMID 17292360]. In vivo experiments with Arabidopsis mutants with a knocked out serine carboxypeptidase-like (SCPL) enzyme that catalyzes sinapoylation indicate that this is the second to last step in the A11 formation [PMID 17600138] which biosynthesis is finalized by an acylglucose dependent anthocyanin glucosyltransferase [PMID 23298714].
